Nucleotide excision repair - Kitasatospora purpeofusca
KEGG pathway kpur03420
Organism: Kitasatospora purpeofusca (Prokaryotes > Bacteria > Actinomycetota > Kitasatospora)
Genes are placed on KEGG's reference pathway by orthology. The organism may not use every step.
Only part of this genome's gene assignments is listed here.
Class: Genetic Information Processing > Replication and repair

[Genes]
  ligA (ACFCLZ_14585): DNA ligase (NAD+) [K01972; EC 6.5.1.2]
  ligA (ACFCLZ_36190): DNA ligase (NAD+) [K01972; EC 6.5.1.2]
  polA (ACFCLZ_10825): DNA polymerase I [K02335; EC 2.7.7.7]
  uvrB (ACFCLZ_26805): excinuclease ABC subunit B [K03702]
